Pathway: beta-Alanine metabolism - Klebsiella michiganensis E718
KEGG pathway koe00410
Organism: Klebsiella michiganensis E718 (Prokaryotes > Bacteria > Enterobacteria > Klebsiella)
The steps and any description are KEGG's general ones. This genome's genes are matched to them by orthology.
Class: Metabolism > Metabolism of other amino acids

Reactions:
- Propenoyl-CoA <=> 3-Hydroxypropionyl-CoA. 3-Hydroxypropionyl-CoA <=> Propenoyl-CoA + H2O (R03045, EC 4.2.1.17). Catalysed by enoyl-CoA hydratase: A225_2759; 3-hydroxyacyl-CoA dehydrogenase / enoyl-CoA hydratase / 3-hydroxybutyryl-CoA epimerase: A225_4233; 3-hydroxyacyl-CoA dehydrogenase / enoyl-CoA hydratase / 3-hydroxybutyryl-CoA epimerase / enoyl-CoA isomerase: A225_0216.
- 3-Oxopropanoate => Acetyl-CoA. 3-Oxopropanoate + CoA + NAD+ <=> Acetyl-CoA + CO2 + NADH + H+ (R00705, EC 1.2.1.18, 1.2.1.27). Catalysed by malonate-semialdehyde dehydrogenase (acetylating) / methylmalonate-semialdehyde dehydrogenase: A225_0503, A225_0548.
- 3-Oxopropanoate => Acetyl-CoA. 3-Oxopropanoate + CoA + NADP+ <=> Acetyl-CoA + CO2 + NADPH + H+ (R00706, EC 1.2.1.18). Catalysed by malonate-semialdehyde dehydrogenase (acetylating) / methylmalonate-semialdehyde dehydrogenase: A225_0503, A225_0548.
- beta-Alanine <=> 3-Oxopropanoate. beta-Alanine + 2-Oxoglutarate <=> 3-Oxopropanoate + L-Glutamate (R00908, EC 2.6.1.19, 2.6.1.55). Catalysed by 4-aminobutyrate aminotransferase: A225_5441; taurine---2-oxoglutarate transaminase: A225_1574.
- beta-Alanine => Pantothenate. ATP + (R)-Pantoate + beta-Alanine <=> AMP + Diphosphate + Pantothenate (R02473, EC 6.3.2.1). Catalysed by pantoate--beta-alanine ligase: A225_0952.
- L-Aspartate => beta-Alanine. L-Aspartate <=> beta-Alanine + CO2 (R00489, EC 4.1.1.11). Catalysed by aspartate 1-decarboxylase: A225_0951.
- 5,6-Dihydrouracil <=> 3-Ureidopropionate. 5,6-Dihydrouracil + H2O <=> 3-Ureidopropionate (R02269, EC 3.5.2.2). Catalysed by dihydropyrimidinase: A225_3542.
- 3-Ureidopropionate <=> beta-Alanine. 3-Ureidopropionate + H2O <=> beta-Alanine + CO2 + Ammonia (R00905, EC 3.5.1.6). Catalysed by beta-ureidopropionase / N-carbamoyl-L-amino-acid hydrolase: A225_1564.
- 4-Aminobutyraldehyde => 4-Aminobutanoate. 4-Aminobutyraldehyde + NAD+ + H2O <=> 4-Aminobutanoate + NADH + H+ (R02549, EC 1.2.1.19). Catalysed by aminobutyraldehyde dehydrogenase: A225_2819.
- 1,3-Diaminopropane => 3-Aminopropanal. 1,3-Diaminopropane + Oxygen + H2O <=> 3-Aminopropanal + Ammonia + Hydrogen peroxide (R03139, EC 1.4.3.21). Catalysed by primary-amine oxidase: A225_2752.

Compounds on the reference map, across all species:
Acetyl-CoA; L-Aspartate; Malonyl-CoA; beta-Alanine; Propanoyl-CoA; Uracil; L-Histidine; 3-Oxopropanoate; Spermidine; 4-Aminobutanoate; Malonate; Carnosine; 5,6-Dihydrouracil; 4-Aminobutyraldehyde; Spermine; Propynoate; Pantothenate; Propenoyl-CoA; 1,3-Diaminopropane; 3-Hydroxypropanoate; N-Acetyl-beta-alanine; beta-Alanyl-N(pi)-methyl-L-histidine; beta-Alanyl-CoA; 3-Ureidopropionate; D-4'-Phosphopantothenate; Quinolinate; beta-Alanyl-L-arginine; beta-Alanyl-L-lysine; 3-Aminopropanal; 3-Hydroxypropionyl-CoA; beta-Nitropropanoate; 3-Aminopropiononitrile

Related pathways:
- Fatty acid biosynthesis; Pyrimidine metabolism; Alanine, aspartate and glutamate metabolism; Arginine and proline metabolism; Cyanoamino acid metabolism; Propanoate metabolism; Pantothenate and CoA biosynthesis
